A KEGG organism pathway
Organism: Bizionia sp. M204 (Prokaryotes > Bacteria > Bacteroidota > Bizionia)
The steps and any description are KEGG's general ones. This genome's genes are matched to them by orthology.

## Reaction sequence 1 (genes listed for only part of it)
1) Geranylgeranyl diphosphate => Prephytoene diphosphate. 2 Geranylgeranyl diphosphate <=> Diphosphate + Prephytoene diphosphate (R02065, EC 2.5.1.32). Catalysed by 15-cis-phytoene synthase: GMA17_02080.
2) Prephytoene diphosphate => 15-cis-Phytoene. Prephytoene diphosphate <=> Diphosphate + 15-cis-Phytoene (R04218, EC 2.5.1.32). Catalysed by 15-cis-phytoene synthase: GMA17_02080.
3) 15-cis-Phytoene => 15,9'-dicis-Phytofluene. Reaction R09653. No gene is listed for this step.
4) 15,9'-dicis-Phytofluene => 9,15,9'-tricis-zeta-Carotene. Reaction R09654. No gene is listed for this step.
5) 9,15,9'-tricis-zeta-Carotene => 9,9'-dicis-zeta-Carotene. Reaction R09655. No gene is listed for this step.
6) 9,9'-dicis-zeta-Carotene => 7,9,9'-tricis-Neurosporene. Reaction R09656. No gene is listed for this step.
7) 7,9,9'-tricis-Neurosporene => 7,9,7',9'-tetracis-Lycopene. Reaction R09658. No gene is listed for this step.
8) 7,9,7',9'-tetracis-Lycopene => Lycopene. Reaction R07512. No gene is listed for this step.
9) From the product of step 2: 15-cis-Phytoene => all-trans-Phytofluene. 15-cis-Phytoene + Acceptor <=> all-trans-Phytofluene + Reduced acceptor (R09692, EC 1.3.99.28, 1.3.99.29, 1.3.99.31). Catalysed by phytoene desaturase: crtI (GMA17_02085).
10) all-trans-Phytofluene => all-trans-zeta-Carotene. all-trans-Phytofluene + Acceptor <=> all-trans-zeta-Carotene + Reduced acceptor (R04787, EC 1.3.99.28, 1.3.99.29, 1.3.99.31). Catalysed by phytoene desaturase: crtI.
11) all-trans-zeta-Carotene => all-trans-Neurosporene. all-trans-zeta-Carotene + Reduced acceptor + Oxygen <=> all-trans-Neurosporene + 2 H2O + Acceptor (R04798, EC 1.3.99.26, 1.3.99.28, 1.3.99.31). Catalysed by phytoene desaturase: crtI.
12) all-trans-Neurosporene => Lycopene. all-trans-Neurosporene + Reduced acceptor + Oxygen <=> Lycopene + Acceptor + 2 H2O (R04800, EC 1.3.99.26, 1.3.99.31). Catalysed by phytoene desaturase: crtI.

## Reaction sequence 2
1) Lycopene <=> gamma-Carotene (R05341, EC 5.5.1.19). Catalysed by lycopene beta-cyclase: GMA17_02070.
2) gamma-Carotene <=> beta-Carotene (R03824, EC 5.5.1.19). Catalysed by lycopene beta-cyclase: GMA17_02070.
3) beta-Carotene => beta-Cryptoxanthin. beta-Carotene + 2 Reduced ferredoxin + H+ + Oxygen <=> beta-Cryptoxanthin + 2 Oxidized ferredoxin + H2O (R07558, EC 1.14.15.24). Catalysed by beta-carotene 3-hydroxylase: GMA17_02075.
4) beta-Cryptoxanthin => Zeaxanthin. beta-Cryptoxanthin + 2 Reduced ferredoxin + H+ + Oxygen <=> Zeaxanthin + 2 Oxidized ferredoxin + H2O (R07559, EC 1.14.15.24). Catalysed by beta-carotene 3-hydroxylase: GMA17_02075.

## Reaction sequence 3 (genes listed for only part of it)
1) Lycopene => delta-Carotene. Reaction R06963. No gene is listed for this step.
2) delta-Carotene <=> alpha-Carotene (R06962, EC 5.5.1.19). Catalysed by lycopene beta-cyclase: GMA17_02070.
3) alpha-Carotene => Zeinoxanthin. alpha-Carotene + 2 Reduced ferredoxin + H+ + Oxygen <=> Zeinoxanthin + 2 Oxidized ferredoxin + H2O (R07530, EC 1.14.15.24). Catalysed by beta-carotene 3-hydroxylase: GMA17_02075.
4) Zeinoxanthin => Lutein. Reaction R07531. No gene is listed for this step.

## Further reactions
Canthaxanthin => Phoenicoxanthin. Canthaxanthin + 2 Reduced ferredoxin + H+ + Oxygen <=> Phoenicoxanthin + 2 Oxidized ferredoxin + H2O (R07568, EC 1.14.15.24). Catalysed by beta-carotene 3-hydroxylase: GMA17_02075.
Phoenicoxanthin => Astaxanthin. Phoenicoxanthin + 2 Reduced ferredoxin + H+ + Oxygen <=> Astaxanthin + 2 Oxidized ferredoxin + H2O (R07572, EC 1.14.15.24). Catalysed by beta-carotene 3-hydroxylase: GMA17_02075.
Prephytoene diphosphate => 15-cis-Phytoene. Prephytoene diphosphate <=> all-trans-Phytoene + Diphosphate (R07270, EC 2.5.1.32). Catalysed by 15-cis-phytoene synthase: GMA17_02080.
all-trans-Neurosporene <=> beta-Zeacarotene (R04801, EC 5.5.1.19). Catalysed by lycopene beta-cyclase: GMA17_02070.
beta-Zeacarotene <=> 7,8-Dihydro-beta-carotene (R07856, EC 5.5.1.19). Catalysed by lycopene beta-cyclase: GMA17_02070.
alpha-Cryptoxanthin => Lutein. alpha-Cryptoxanthin + 2 Reduced ferredoxin + H+ + Oxygen <=> Lutein + 2 Oxidized ferredoxin + H2O (R07851, EC 1.14.15.24). Catalysed by beta-carotene 3-hydroxylase: GMA17_02075.
Echinenone => 3'-Hydroxyechinenone. Echinenone + 2 Reduced ferredoxin + H+ + Oxygen <=> 3'-Hydroxyechinenone + 2 Oxidized ferredoxin + H2O (R07561, EC 1.14.15.24). Catalysed by beta-carotene 3-hydroxylase: GMA17_02075.
3'-Hydroxyechinenone => Adonixanthin. 3'-Hydroxyechinenone + 2 Reduced ferredoxin + H+ + Oxygen <=> Adonixanthin + 2 Oxidized ferredoxin + H2O (R07569, EC 1.14.15.24). Catalysed by beta-carotene 3-hydroxylase: GMA17_02075.
Echinenone => 3-Hydroxyechinenone. Echinenone + 2 Reduced ferredoxin + H+ + Oxygen <=> 3-Hydroxyechinenone + 2 Oxidized ferredoxin + H2O (R07562, EC 1.14.15.24). Catalysed by beta-carotene 3-hydroxylase: GMA17_02075.
3-Hydroxyechinenone => Adonixanthin. 3-Hydroxyechinenone + 2 Reduced ferredoxin + H+ + Oxygen <=> Adonixanthin + 2 Oxidized ferredoxin + H2O (R07570, EC 1.14.15.24). Catalysed by beta-carotene 3-hydroxylase: GMA17_02075.

## Compounds on the reference map, across all species
Geranylgeranyl diphosphate; trans,trans-Farnesyl diphosphate; beta-Carotene; Prephytoene diphosphate; Presqualene diphosphate; all-trans-Phytoene; all-trans-Phytofluene; 15-cis-Phytoene; all-trans-zeta-Carotene; all-trans-Neurosporene; Lycopene; alpha-Carotene; beta-Zeacarotene; gamma-Carotene; Abscisate; Zeaxanthin; Antheraxanthin; Astaxanthin; Canthaxanthin; Capsanthin; Capsorubin; delta-Carotene; Zeinoxanthin; beta-Cryptoxanthin; Echinenone; Lutein; Neoxanthin; Neurosporaxanthin; Torulene; Violaxanthin; Strigol; Phaseic acid; 9'-cis-Neoxanthin; 9-cis-Violaxanthin; Xanthoxin; Xanthoxic acid; Abscisic aldehyde; Abscisic alcohol; 8'-Hydroxyabscisate; 9,9'-dicis-zeta-Carotene; 7,9,7',9'-tetracis-Lycopene; 1'-Hydroxy-gamma-carotene; 1'-Hydroxytorulene; 1'-Hydroxy-gamma-carotene glucoside; 1'-Hydroxy-gamma-carotene glucoside ester; 3,4-Dehydrolycopene; 3,4-Dehydrorhodopin; Anhydrorhodovibrin; Rhodovibrin; Hydroxyspirilloxanthin; Spirilloxanthin; 2-Ketospirilloxanthin; 2,2'-Diketospirilloxanthin; 3,4-Dihydroanhydrorhodovibrin; 3',4'-Dihydrorhodovibrin; 3,4,3',4'-Tetrahydrospirilloxanthin; Chloroxanthin; 3,4-Dihydrospheroidene; Demethylspheroidene; Spheroidene; Hydroxyspheroidene; Spheroidenone; Hydroxyspheroidenone; Chlorobactene; Hydroxychlorobactene; Hydroxychlorobactene glucoside; Hydroxychlorobactene glucoside ester; (2'S)-Deoxymyxol 2'-(2,4-di-O-methyl-alpha-L-fucoside); (3R,2'S)-Myxol 2'-(2,4-di-O-methyl-alpha-L-fucoside); (2'S)-Deoxymyxol 2'-alpha-L-fucoside; (3R,2'S)-Myxol 2'-alpha-L-fucoside; (3S,2'S)-4-Ketomyxol 2'-alpha-L-fucoside; Isorenieratene; 3'-Hydroxyechinenone; 3-Hydroxyechinenone; Phoenicoxanthin; Adonixanthin; Zeaxanthin diglucoside; Abscisic acid glucose ester; Dihydrophaseic acid; alpha-Cryptoxanthin; Thermocryptoxanthin; Thermozeaxanthin; Thermobiszeaxanthin; 4,4'-Diapophytoene; 4,4'-Diaponeurosporene; 4,4'-Diaponeurosporenic acid; Glucosyl-4,4'-diaponeurosporenoate; Staphyloxanthin; Rhodopinal; Rhodopinal glucoside; (2S,2'S)-Oscillol; (2S,2'S)-Oscillol 2,2'-di(alpha-L-fucoside); epsilon-Carotene; R.g.-Keto I; R.g.-Keto III; Thiothece-474; Okenone; Caloxanthin; Nostoxanthin; 7,8-Dihydro-beta-carotene; beta-Isorenieratene; Astaxanthin diester; Strigolactone ABC-rings; 5-Deoxystrigol; 7,9,9'-tricis-Neurosporene; 9,15,9'-tricis-zeta-Carotene; 15,9'-dicis-Phytofluene; 1-Hydroxy-1,2-dihydrolycopene; 4,4'-Diapolycopene; 4,4'-Diapolycopenedial; 4'-Apo-beta,psi-caroten-4'-al; 9-cis-beta-Carotene; 9-cis-10'-Apo-beta-carotenal; Carlactone; 4,4'-Diapolycopene-4,4'-dioate; Dihydroisopentenyldehydrorhodopin; Isopentenyldehydrorhodopin; Dihydrobisanhydrobacterioruberin; 1'-Hydroxy-1',2'-dihydro-beta,psi-caroten-4'-one; Bisanhydrobacterioruberin; Monoanhydrobacterioruberin; Bacterioruberin

The pathway described above: Carotenoid biosynthesis - Bizionia sp. M204
KEGG pathway bia00906
Class: Metabolism > Metabolism of terpenoids and polyketides

## Modules complete in this genome
Lycopene biosynthesis, geranylgeranyl-PP => lycopene (M00097)
Zeaxanthin biosynthesis, lycopene => beta-carotene => zeaxanthin (M01045)

## Related pathways
Terpenoid backbone biosynthesis
